DUMP biosynthesis in Cupriavidus plantarum

Class: Pyrimidine metabolism. Proteins placed by automatic annotation (unreviewed entries).

Sub-pathway: dUMP from dCTP (dUTP route)
Step 1 of 2: dCTP deaminase (EC 3.5.4.13). Genes: dcd (C7419_101338, A0A316EWR1)
  dCTP + H2O + H(+) = dUTP + NH4(+) [RHEA:22680]
